Target: Ccdc142
Organism: Mus musculus (translated from human by orthology)
Evidence: text mining, prediction, high-throughput screens or automatic expansion of pathway diagrams; not curated as such by hand
Identifier: Q8CAI1
Protein name: Coiled-coil domain-containing protein 142

Text-mined or predicted regulation:
1. Transcription factors without a cited paper, each regulates transcription of Ccdc142: Brf2, Kmt2a, Nr2c2, Six5 [ReMap, DoRothEA confidence D]; Cebpa, Ets1, Vdr [PAZAR, DoRothEA confidence D]; Ctcf, Hnf4a [ENCODE-proximal, PAZAR, DoRothEA confidence D]; Hnf4g, Rad21, Tcf4, Yy1 [ENCODE-proximal]